# beta-Lactam resistance - Chlamydia trachomatis A2497
KEGG pathway cty01501
Organism: Chlamydia trachomatis A2497 (Prokaryotes > Bacteria > Chlamydiota > Chlamydia)
The steps and any description are KEGG's general ones. This genome's genes are matched to them by orthology.
Class: Human Diseases > Drug resistance: antimicrobial

Interactions and regulation (reference wiring, genes placed by orthology)
* Key: -> activation, -| inhibition, => induced expression, =| repressed expression, --- binding, -+- dissociation, ..> indirect effect, -/- lost interaction, ... state change.
* beta-Lactam antibiotics -| pbp
* beta-Lactam antibiotics -> oppA3 group (oppA3, oppB, oppC, oppF, oppD) (indirect effect)

Genes
* oppA3 (CTR_1921): oligopeptide transport system binding protein [K15580]
* oppB (CTR_1931): oligopeptide transport system membrane permease [K15581]
* oppC (CTR_1941): oligopeptide transport system membrane permease [K15582]
* oppF (CTR_1961): oligopeptide transport system ATP-binding protein [K15583]
* oppD (CTR_1951): oligopeptide transport system ATP-binding protein [K10823]
* pbp (CTR_2651): penicillin-binding protein [K03587; EC 3.4.16.4]
